EMBL GEMs Lactobacillus nodensis DSM 19682 JCM 14932 NBRC 107160: Methylglyoxal Metabolism
Organism: Lactobacillus nodensis DSM 19682 JCM 14932 NBRC 107160
3 reactions and 5 genes.
The model file names no subsystems; reactions are grouped by the subsystem or pathway that their identifiers have in BiGG, VMH, KEGG or MetaCyc, so a group may be only a fragment of its pathway.

- H2O + (R)-S-Lactoylglutathione → Reduced glutathione + H+ + D-Lactate in the cytosol. Hydroxyacylglutathione hydrolase (EC 3.1.2.6), encoded by WP_025023425.1.
- Dihydroxyacetone phosphate → Methylglyoxal + Phosphate in the cytosol. Methylglyoxal synthase (EC 4.2.3.3), encoded by WP_034542264.1 (can also be spontaneous).
- H+ + Methylglyoxal + NADPH → Acetol + NADP+ in the cytosol. Aldose reductase (methylglyoxal) (EC 1.1.1.-), encoded by WP_025023049.1 or WP_025023152.1 or WP_025024573.1.